EMBL GEMs Leucothrix mucor DSM 2157: NAD Metabolism
Organism: Leucothrix mucor DSM 2157
4 reactions and 3 genes.
The model file names no subsystems; reactions are grouped by the subsystem or pathway that their identifiers have in BiGG, VMH, KEGG or MetaCyc, so a group may be only a fragment of its pathway.

1. Nicotinate-mononucleotide adenylyltransferase (NADS2), EC 6.3.5.1
   ATP + Deamino-NAD+ + L-Glutamine + H2O → AMP + L-Glutamate + H+ + NAD+ + Diphosphate  (cytosol)
   Genes: WP_022950547.1

2. Nicotinamide ribonucleotide phosphohydrolase (NMNHYD), EC 3.1.3.5
   H2O + NMN → Phosphate + N Ribosylnicotinamide C11H15N2O5  (cytosol)
   Genes: WP_022950404.1 or WP_022951242.1

3. Nucleotide phosphatase (NP1), EC 2.4.2.1
   H+ + Nicotinate + Alpha-D-Ribose 1-phosphate → Phosphate + Nicotinate D-ribonucleoside  (cytosol)

4. Nicotinate D-ribonucleotide synthase (ATP) (NICRNS), EC 2.7.1.173
   ATP + Nicotinate D-ribonucleoside → ADP + H+ + Nicotinate D-ribonucleotide  (cytosol)
   Genes: WP_022950404.1 or WP_022951242.1

Genes: WP_022950547.1, WP_022950404.1, WP_022951242.1